1-deoxy-D-xylulose 5-phosphate biosynthesis in Glaciimonas soli

Class: Metabolic intermediate biosynthesis. Proteins placed by automatic annotation (unreviewed entries).

Sub-pathway: 1-deoxy-D-xylulose 5-phosphate from D-glyceraldehyde 3-phosphate and pyruvate
Step 1 of 1: 1-deoxy-D-xylulose-5-phosphate synthase (EC 2.2.1.7). Genes: dxs (GEV47_12055, A0A843YQQ1)
  D-glyceraldehyde 3-phosphate + pyruvate + H(+) = 1-deoxy-D-xylulose 5-phosphate + CO2 [RHEA:12605]
